Protein modification > acetylation > N-terminal acetylase (NAA60)
Ceratophyllum demersum, MapMan bin assignment (PLAZA 5.0)

Identifier: 18.2.7
Parent bin: Protein modification > acetylation

Genes assigned to this bin (1):
- CDE06G0869
